A KEGG organism pathway
Organism: Plasmodium reichenowi (Eukaryotes > Protists > Alveolates > Apicomplexans)
Projected from a reference pathway through KEGG orthologs, so not all of it need apply to this organism.

## Interactions and regulation (reference wiring, genes placed by orthology)
  Key: -> activation, -| inhibition, => induced expression, =| repressed expression, --- binding, -+- dissociation, ..> indirect effect, -/- lost interaction, ... state change.
  PRSY57_0721400 [IGBP1] -> PRSY57_0923400 [PPP2C]
  PRSY57_0514400 [PIK3C3] -> 1-Phosphatidyl-D-myo-inositol (phosphorylation)
  PRSY57_1469200 [ATG12] -> PRSY57_1019300 [GABARAP] (indirect effect)
  PRSY57_1469200 [ATG12] -> PRSY57_0903800 [ATG3]
  PRSY57_0903800 [ATG3] -> PRSY57_1019300 [GABARAP]

## Genes
  PRSY57_0721400: type 2A phosphatase-associated protein 42, putative [K17606]
  PRSY57_0923400: protein phosphatase-beta [K04382; EC 3.1.3.16]
  PRSY57_0514400: phosphatidylinositol 3-kinase [K00914; EC 2.7.1.137]
  PRSY57_1469200: autophagy-related protein 12, putative [K08336]
  PRSY57_0903800: autophagy-related protein 3, putative [K08343]
  PRSY57_1019300: autophagy-related protein 8, putative [K08341]

The pathway described above: Autophagy - other - Plasmodium reichenowi
KEGG pathway prei04136
Class: Cellular Processes > Transport and catabolism

Autophagy is a degradative pathway for the removal of cytoplasmic materials in eukaryotic cells, and is characterized by the formation of a double-membrane structure called the autophagosome, either in a housekeeping capacity or during stress and senescence. The process of autophagy could be divided into several stages: induction, vesicle nucleation, elongation and closure, and fusion and digestion. Most essential autophagic machineries are conserved throughout eukaryotes (see map04140 for animals and map04138 for fungi). This map is for other eukaryotes including plants and protists, where autophagy related genes (ATGs) play similar roles in the life cycle. However, autophagy has been relatively less studied in lower eukaryotes.
